Organism: Marinactinospora thermotolerans DSM 45154. Proteins placed by automatic annotation (unreviewed entries).

Sub-pathway: carbamoyl phosphate from L-arginine
Step 1 of 2: arginine deiminase (EC 3.5.3.6). Genes: arcA (SAMN02745673_03133, A0A1T4S373)
  L-arginine + H2O = L-citrulline + NH4(+) [RHEA:19597]

Pathway: L-arginine degradation via ADI pathway (amino-acid degradation) in Marinactinospora thermotolerans DSM 45154.
